Vesicle trafficking > post-Golgi trafficking > vacuolar protein sorting
Elaeis guineensis, MapMan bin assignment (PLAZA 5.0)

Identifier: 22.3.3
Parent bin: Vesicle trafficking > post-Golgi trafficking
Child terms with annotated genes: Vesicle trafficking > post-Golgi trafficking > vacuolar protein sorting > lytic vacuole sorting receptor (VSR) (6); Vesicle trafficking > post-Golgi trafficking > vacuolar protein sorting > storage vacuole sorting receptor (RMR) (4); Vesicle trafficking > post-Golgi trafficking > vacuolar protein sorting > regulatory factor (COV1) (6)

Vesicle trafficking > post-Golgi trafficking > vacuolar protein sorting > lytic vacuole sorting receptor (VSR) (6):
p5.00_sc00003_p0317, p5.00_sc00010_p0166, p5.00_sc00015_p0049, p5.00_sc00042_p0162, p5.00_sc00047_p0003, p5.00_sc00090_p0049

Vesicle trafficking > post-Golgi trafficking > vacuolar protein sorting > storage vacuole sorting receptor (RMR) (4):
p5.00_sc00002_p0004, p5.00_sc00012_p0187, p5.00_sc00051_p0003, p5.00_sc00075_p0113

Vesicle trafficking > post-Golgi trafficking > vacuolar protein sorting > regulatory factor (COV1) (6):
p5.00_sc00011_p0077, p5.00_sc00123_p0069, p5.00_sc00050_p0126, p5.00_sc00001_p0406, p5.00_sc00018_p0030, p5.00_sc00043_p0063
